A KEGG organism pathway
Organism: Bdellovibrio bacteriopascens (Prokaryotes > Bacteria > Bdellovibrionota > Bdellovibrio)
Genes are placed on KEGG's reference pathway by orthology. The organism may not use every step.
Only part of this genome's gene assignments is listed here.

[Genes]
  rplK (QJS83_05050): large subunit ribosomal protein L11 [K02867]
  rpmB (QJS83_12835): large subunit ribosomal protein L28 [K02902]
  rpmG (QJS83_07890): large subunit ribosomal protein L33 [K02913]
  rpmJ (QJS83_05245): large subunit ribosomal protein L36 [K02919]
  rpsL (QJS83_05120): small subunit ribosomal protein S12 [K02950]
  rpsS (QJS83_05160): small subunit ribosomal protein S19 [K02965]

Name of this pathway: Ribosome - Bdellovibrio bacteriopascens
KEGG pathway bdv03010
Class: Genetic Information Processing > Translation
